One subsystem of AGORA2 Fructobacillus pseudoficulneus DSM 15468, a genome-scale metabolic model of Fructobacillus pseudoficulneus DSM 15468, version 2.01: 5 reactions and 4 genes.

1. Citrate Lyase, EC 4.1.3.6
   Citrate => Acetate + Oxaloacetate  (cytosol)
   Genes: BLW39_RS02725 or BLW39_RS02720 or BLW39_RS02730

2. fumarate reductase, EC 1.3.99.1
   Fumarate + Menaquinol 8 => Menaquinone 8 + Succinate  (cytosol)

3. fumarate reductase, EC 1.3.99.1
   2-Demethylmenaquinol 8 + Fumarate => 2-Demethylmenaquinone 8 + Succinate  (cytosol)

4. fumarate reductase, EC 1.3.99.1
   Fumarate + Ubiquinol-8 => Ubiquinone-8 + Succinate  (cytosol)

5. malic enzyme (NAD), EC 1.1.1.38
   L-malate + NAD+ => CO2 + NADH + Pyruvate  (cytosol)
   Genes: BLW39_RS04645

Subsystem: Citric acid cycle